Organism: Solanum lycopersicum
Source: MapMan bin assignment (PLAZA 5.0)

Genes assigned to this bin (1):
- LOC101256583 (carboxypeptidase SOL1)

MapMan bin: Protein homeostasis > proteolysis > metallopeptidase activities > carboxypeptidase activities > M14-class carboxypeptidase (SOL)
Identifier: 19.4.5.7.2
Parent bin: Protein homeostasis > proteolysis > metallopeptidase activities > carboxypeptidase activities
